Organism: Solanum tuberosum
Source: MapMan bin assignment (Mercator4 v7, UniTato)

Genes assigned to this bin (13):
Soltu.DM.04G037260, Soltu.DM.01G033610, Soltu.DM.01G051510, Soltu.DM.12G010430, Soltu.DM.12G004170, Soltu.DM.06G023200, Soltu.DM.08G001980, Soltu.DM.08G019990, Soltu.DM.03G035350, Soltu.DM.07G008130, Soltu.DM.10G020060, Soltu.DM.09G001450, Soltu.DM.12G025030

MapMan bin: Multi-process regulation > ROP-GTPase regulatory system > RopGEF guanine nucleotide exchange factor activities > exchange factor *(PRONE)
Identifier: 27.5.3.1
Parent bin: Multi-process regulation > ROP-GTPase regulatory system > RopGEF guanine nucleotide exchange factor activities
